L-serine biosynthesis in Aphanomyces euteiches

Class: Amino-acid biosynthesis. Proteins placed by automatic annotation (unreviewed entries).

Sub-pathway: L-serine from 3-phospho-D-glycerate
Step 1 of 3: phosphoglycerate dehydrogenase (EC 1.1.1.95). Genes: Ae201684_009810 (A0A6G0X043), Ae201684_004792 (A0A6G0XH78)
  (2R)-3-phosphoglycerate + NAD(+) = 3-phosphooxypyruvate + NADH + H(+) [RHEA:12641]
Step 1 of 3: phosphoglycerate dehydrogenase (EC 1.1.1.95); 2-oxoglutarate reductase (EC 1.1.1.399). Genes: Ae201684_000823 (A0A6G0XVA3)
  (2R)-3-phosphoglycerate + NAD(+) = 3-phosphooxypyruvate + NADH + H(+) [RHEA:12641]
  (R)-2-hydroxyglutarate + NAD(+) = 2-oxoglutarate + NADH + H(+) [RHEA:49612]

Not placed at a step:
Other members. Genes: Ae201684_002482 (A0A6G0XPX3)
